Pathway: Purine metabolism - Phycicoccus endophyticus
KEGG pathway pei00230
Organism: Phycicoccus endophyticus (Prokaryotes > Bacteria > Actinomycetota > Phycicoccus)
The steps and any description are KEGG's general ones. This genome's genes are matched to them by orthology.
Class: Metabolism > Nucleotide metabolism

Adenine ribonucleotide biosynthesis, IMP => ADP,ATP (module M00049, complete in this genome)
Step 1: IMP => N6-(1,2-Dicarboxyethyl)-AMP. GTP + IMP + L-Aspartate <=> GDP + Orthophosphate + N6-(1,2-Dicarboxyethyl)-AMP (R01135, EC 6.3.4.4). Catalysed by adenylosuccinate synthase: H9L10_12160.
Step 2: N6-(1,2-Dicarboxyethyl)-AMP => AMP. N6-(1,2-Dicarboxyethyl)-AMP <=> Fumarate + AMP (R01083, EC 4.3.2.2). Catalysed by adenylosuccinate lyase: purB (H9L10_14585).
Step 3: AMP <=> ADP. ATP + AMP <=> 2 ADP (R00127, EC 2.7.4.3). Catalysed by adenylate kinase: H9L10_09945.
Step 4: ADP <=> ATP. ATP + NDP <=> ADP + Nucleoside triphosphate (R00331, EC 2.7.4.6). Catalysed by nucleoside-diphosphate kinase: ndk (H9L10_03980).

De novo purine biosynthesis, PRPP + glutamine => IMP (module M00048, partly present)
Step 1: 5-Phospho-alpha-D-ribose 1-diphosphate + L-Glutamine => 5-Phosphoribosylamine. Reaction R01072. No gene is listed for this step.
Step 2: 5-Phosphoribosylamine => 5'-Phosphoribosylglycinamide. Reaction R04144. No gene is listed for this step.
Step 3: 5'-Phosphoribosylglycinamide => 5'-Phosphoribosyl-N-formylglycinamide. 10-Formyltetrahydrofolate + 5'-Phosphoribosylglycinamide <=> Tetrahydrofolate + 5'-Phosphoribosyl-N-formylglycinamide (R04325, EC 2.1.2.2). Catalysed by phosphoribosylglycinamide formyltransferase 1: H9L10_01940.
Step 4: 5'-Phosphoribosyl-N-formylglycinamide => 2-(Formamido)-N1-(5'-phosphoribosyl)acetamidine. Reaction R04463. No gene is listed for this step.
Step 5: 2-(Formamido)-N1-(5'-phosphoribosyl)acetamidine => Aminoimidazole ribotide. ATP + 2-(Formamido)-N1-(5'-phosphoribosyl)acetamidine <=> ADP + Orthophosphate + Aminoimidazole ribotide (R04208, EC 6.3.3.1). Catalysed by phosphoribosylformylglycinamidine cyclo-ligase: H9L10_15310.
Step 6: Aminoimidazole ribotide => 5-Carboxyamino-1-(5-phospho-D-ribosyl)imidazole. ATP + Aminoimidazole ribotide + HCO3- <=> ADP + Orthophosphate + 5-Carboxyamino-1-(5-phospho-D-ribosyl)imidazole (R07404, EC 6.3.4.18). Catalysed by 5-(carboxyamino)imidazole ribonucleotide synthase: H9L10_02580.
Step 7: 5-Carboxyamino-1-(5-phospho-D-ribosyl)imidazole <=> 1-(5-Phospho-D-ribosyl)-5-amino-4-imidazolecarboxylate (R07405, EC 5.4.99.18). Catalysed by 5-(carboxyamino)imidazole ribonucleotide mutase: purE (H9L10_02585).
Step 8: 1-(5-Phospho-D-ribosyl)-5-amino-4-imidazolecarboxylate <=> 1-(5'-Phosphoribosyl)-5-amino-4-(N-succinocarboxamide)-imidazole. ATP + 1-(5-Phospho-D-ribosyl)-5-amino-4-imidazolecarboxylate + L-Aspartate <=> ADP + Orthophosphate + 1-(5'-Phosphoribosyl)-5-amino-4-(N-succinocarboxamide)-imidazole (R04591, EC 6.3.2.6). Catalysed by phosphoribosylaminoimidazole-succinocarboxamide synthase: H9L10_12105.
Step 9: 1-(5'-Phosphoribosyl)-5-amino-4-(N-succinocarboxamide)-imidazole <=> 1-(5'-Phosphoribosyl)-5-amino-4-imidazolecarboxamide. 1-(5'-Phosphoribosyl)-5-amino-4-(N-succinocarboxamide)-imidazole <=> Fumarate + 1-(5'-Phosphoribosyl)-5-amino-4-imidazolecarboxamide (R04559, EC 4.3.2.2). Catalysed by adenylosuccinate lyase: purB.
Step 10: 1-(5'-Phosphoribosyl)-5-amino-4-imidazolecarboxamide => 1-(5'-Phosphoribosyl)-5-formamido-4-imidazolecarboxamide. 10-Formyltetrahydrofolate + 1-(5'-Phosphoribosyl)-5-amino-4-imidazolecarboxamide <=> Tetrahydrofolate + 1-(5'-Phosphoribosyl)-5-formamido-4-imidazolecarboxamide (R04560, EC 2.1.2.3). Catalysed by phosphoribosylaminoimidazolecarboxamide formyltransferase / IMP cyclohydrolase: purH (H9L10_01945).
Step 11: 1-(5'-Phosphoribosyl)-5-formamido-4-imidazolecarboxamide <=> IMP. IMP + H2O <=> 1-(5'-Phosphoribosyl)-5-formamido-4-imidazolecarboxamide (R01127, EC 3.5.4.10). Catalysed by phosphoribosylaminoimidazolecarboxamide formyltransferase / IMP cyclohydrolase: purH.

Guanine ribonucleotide biosynthesis, IMP => GDP,GTP (module M00050, partly present)
Step 1: IMP => Xanthosine 5'-phosphate. IMP + NAD+ + H2O <=> Xanthosine 5'-phosphate + NADH + H+ (R01130, EC 1.1.1.205). Catalysed by IMP dehydrogenase: guaB (H9L10_01760), H9L10_01780.
Step 2: Xanthosine 5'-phosphate => GMP. ATP + Xanthosine 5'-phosphate + Ammonia <=> AMP + Diphosphate + GMP (R01230, EC 6.3.5.2). Catalysed by GMP synthase (glutamine-hydrolysing): guaA (H9L10_01815), H9L10_09705, H9L10_14450. Alternatively: ATP + Xanthosine 5'-phosphate + L-Glutamine + H2O <=> AMP + Diphosphate + GMP + L-Glutamate (R01231, EC 6.3.5.2). Catalysed by GMP synthase (glutamine-hydrolysing): guaA, H9L10_09705, H9L10_14450.
Step 3: GMP <=> GDP. Reaction R00332. No gene is listed for this step.
Step 4: GDP <=> GTP. ATP + GDP <=> ADP + GTP (R00330, EC 2.7.4.6). Catalysed by nucleoside-diphosphate kinase: ndk.

Deoxyribonucleotide biosynthesis, ADP/GDP/CDP/UDP => dATP/dGTP/dCTP/dUTP (module M00053, partly present)
Step 1: ADP => dADP. dADP + Thioredoxin disulfide + H2O <=> Thioredoxin + ADP (R02017, EC 1.17.4.1). Catalysed by ribonucleoside-diphosphate reductase alpha chain: H9L10_07470.
Step 2: dADP <=> dATP. ATP + dADP <=> ADP + dATP (R01137, EC 2.7.4.6). Catalysed by nucleoside-diphosphate kinase: ndk.
Step 3: New starting compound: GDP => dGDP. dGDP + Thioredoxin disulfide + H2O <=> GDP + Thioredoxin (R02019, EC 1.17.4.1). Catalysed by ribonucleoside-diphosphate reductase alpha chain: H9L10_07470.
Step 4: dGDP <=> dGTP. ATP + dGDP <=> ADP + dGTP (R01857, EC 2.7.4.6). Catalysed by nucleoside-diphosphate kinase: ndk.
Step 5: New starting compound: CDP => dCDP. dCDP + Thioredoxin disulfide + H2O <=> Thioredoxin + CDP (R02024, EC 1.17.4.1). Catalysed by ribonucleoside-diphosphate reductase alpha chain: H9L10_07470.
Step 6: dCDP => dCTP. ATP + dCDP <=> ADP + dCTP (R02326, EC 2.7.4.6). Catalysed by nucleoside-diphosphate kinase: ndk.
Step 7: New starting compound: UDP => dUDP. dUDP + Thioredoxin disulfide + H2O <=> Thioredoxin + UDP (R02018, EC 1.17.4.1). Catalysed by ribonucleoside-diphosphate reductase alpha chain: H9L10_07470.
Step 8: dUDP => dUTP. ATP + dUDP <=> ADP + dUTP (R02331, EC 2.7.4.6). Catalysed by nucleoside-diphosphate kinase: ndk.

Adenine ribonucleotide degradation, AMP => Urate (module M00958, partly present)
Step 1: AMP => IMP. Reaction R00181. No gene is listed for this step.
Step 2: IMP => Inosine. IMP + H2O <=> Inosine + Orthophosphate (R01126, EC 3.1.3.5). Catalysed by 5'-nucleotidase: H9L10_07165; 5'-nucleotidase: H9L10_12665.
Step 3: From the substrate of step 1: AMP => Adenosine. AMP + H2O <=> Adenosine + Orthophosphate (R00183, EC 3.1.3.5). Catalysed by 5'-nucleotidase: H9L10_07165; 5'-nucleotidase: H9L10_12665.
Step 4: Adenosine => Inosine. Adenosine + H2O <=> Inosine + Ammonia (R01560, EC 3.5.4.4). Catalysed by adenosine deaminase: H9L10_02305, H9L10_10145; purine-nucleoside/S-methyl-5'-thioadenosine phosphorylase / adenosine deaminase: H9L10_07210.
Step 5: Inosine <=> Hypoxanthine. Inosine + Orthophosphate <=> Hypoxanthine + alpha-D-Ribose 1-phosphate (R01863, EC 2.4.2.1). Catalysed by purine-nucleoside phosphorylase: H9L10_02390; purine-nucleoside/S-methyl-5'-thioadenosine phosphorylase / adenosine deaminase: H9L10_07210.
Step 6: Hypoxanthine => Xanthine. Reaction R01768 or R01769. No gene is listed for this step.
Step 7: Xanthine => Urate. Reaction R02103 or R02107. No gene is listed for this step.

Guanine ribonucleotide degradation, GMP => Urate (module M00959, partly present)
Step 1: GMP => Guanosine. GMP + H2O <=> Guanosine + Orthophosphate (R01227, EC 3.1.3.5). Catalysed by 5'-nucleotidase: H9L10_07165; 5'-nucleotidase: H9L10_12665.
Step 2: Guanosine <=> Guanine. Guanosine + Orthophosphate <=> Guanine + alpha-D-Ribose 1-phosphate (R02147, EC 2.4.2.1). Catalysed by purine-nucleoside phosphorylase: H9L10_02390; purine-nucleoside/S-methyl-5'-thioadenosine phosphorylase / adenosine deaminase: H9L10_07210.
Step 3: Guanine => Xanthine. Reaction R01676. No gene is listed for this step.
Step 4: Xanthine => Urate. Reaction R02103 or R02107. No gene is listed for this step.

Further reactions
D-Ribose 5-phosphate => 5-Phospho-alpha-D-ribose 1-diphosphate. ATP + D-Ribose 5-phosphate <=> AMP + 5-Phospho-alpha-D-ribose 1-diphosphate (R01049, EC 2.7.6.1). Catalysed by ribose-phosphate pyrophosphokinase: H9L10_05880.
1-(5'-Phosphoribosyl)-5-amino-4-imidazolecarboxamide <=> 5-Amino-4-imidazolecarboxyamide. 1-(5'-Phosphoribosyl)-5-amino-4-imidazolecarboxamide + Diphosphate <=> 5-Amino-4-imidazolecarboxyamide + 5-Phospho-alpha-D-ribose 1-diphosphate (R04378, EC 2.4.2.7). Catalysed by adenine phosphoribosyltransferase: H9L10_06265.
Hypoxanthine => IMP. IMP + Diphosphate <=> Hypoxanthine + 5-Phospho-alpha-D-ribose 1-diphosphate (R01132, EC 2.4.2.8). Catalysed by hypoxanthine phosphoribosyltransferase: hpt (H9L10_10955).
Adenine <=> Deoxyadenosine. Deoxyadenosine + Orthophosphate <=> Adenine + 2-Deoxy-D-ribose 1-phosphate (R02557, EC 2.4.2.1). Catalysed by purine-nucleoside phosphorylase: H9L10_02390.
dAMP <=> dADP. ATP + dAMP <=> ADP + dADP (R01547, EC 2.7.4.3). Catalysed by adenylate kinase: H9L10_09945.
dAMP <=> Deoxyadenosine. dAMP + H2O <=> Deoxyadenosine + Orthophosphate (R02088, EC 3.1.3.5). Catalysed by 5'-nucleotidase: H9L10_07165; 5'-nucleotidase: H9L10_12665.
Deoxyadenosine => Deoxyinosine. Deoxyadenosine + H2O <=> Deoxyinosine + Ammonia (R02556, EC 3.5.4.4). Catalysed by adenosine deaminase: H9L10_02305, H9L10_10145.
Deoxyinosine <=> Hypoxanthine. Deoxyinosine + Orthophosphate <=> Hypoxanthine + 2-Deoxy-D-ribose 1-phosphate (R02748, EC 2.4.2.1). Catalysed by purine-nucleoside phosphorylase: H9L10_02390.
AMP <=> Adenine. AMP + Diphosphate <=> Adenine + 5-Phospho-alpha-D-ribose 1-diphosphate (R00190, EC 2.4.2.7). Catalysed by adenine phosphoribosyltransferase: H9L10_06265.
Adenosine <=> AMP. ATP + Adenosine <=> ADP + AMP (R00185, EC 2.7.1.20). Catalysed by adenosine kinase: H9L10_06990.
Adenosine <=> Adenine. Adenosine + Orthophosphate <=> Adenine + alpha-D-Ribose 1-phosphate (R01561, EC 2.4.2.1). Catalysed by purine-nucleoside phosphorylase: H9L10_02390; purine-nucleoside/S-methyl-5'-thioadenosine phosphorylase / adenosine deaminase: H9L10_07210.
Xanthine => Xanthosine 5'-phosphate. Xanthosine 5'-phosphate + Diphosphate <=> Xanthine + 5-Phospho-alpha-D-ribose 1-diphosphate (R02142, EC 2.4.2.8). Catalysed by hypoxanthine phosphoribosyltransferase: hpt.
Xanthosine 5'-phosphate => Xanthosine. Xanthosine 5'-phosphate + H2O <=> Xanthosine + Orthophosphate (R02719, EC 3.1.3.5). Catalysed by 5'-nucleotidase: H9L10_07165; 5'-nucleotidase: H9L10_12665.
Xanthosine <=> Xanthine. Xanthosine + Orthophosphate <=> Xanthine + alpha-D-Ribose 1-phosphate (R02297, EC 2.4.2.1). Catalysed by purine-nucleoside phosphorylase: H9L10_02390.
Carbamoyl phosphate => HCO3- + Ammonia. ATP + Ammonia + HCO3- <=> ADP + Carbamoyl phosphate + H2O (R00150, EC 2.7.2.2). Catalysed by carbamate kinase: H9L10_01955, arcC (H9L10_04740).
ADP => P1,P4-Bis(5'-adenosyl)tetraphosphate. ADP + ATP <=> Orthophosphate + P1,P4-Bis(5'-adenosyl)tetraphosphate (R00126, EC 2.7.7.53). Catalysed by ATP adenylyltransferase: H9L10_06350.
ATP => 3',5'-Cyclic AMP. ATP <=> 3',5'-Cyclic AMP + Diphosphate (R00089, EC 4.6.1.1). Catalysed by adenylate cyclase: H9L10_02560.
GMP => IMP. IMP + Ammonia + NADP+ <=> GMP + NADPH + H+ (R01134, EC 1.7.1.7). Catalysed by GMP reductase: H9L10_15410.
Guanine => GMP. GMP + Diphosphate <=> Guanine + 5-Phospho-alpha-D-ribose 1-diphosphate (R01229, EC 2.4.2.8). Catalysed by hypoxanthine phosphoribosyltransferase: hpt.
dGTP => dGMP. dGTP + H2O <=> dGMP + Diphosphate (R01855, EC 3.6.1.-). Catalysed by XTP/dITP diphosphohydrolase: rdgB (H9L10_03180).
dGMP <=> Deoxyguanosine. dGMP + H2O <=> Deoxyguanosine + Orthophosphate (R01968, EC 3.1.3.5). Catalysed by 5'-nucleotidase: H9L10_07165; 5'-nucleotidase: H9L10_12665.
N6-Succino-2-amino-2'-deoxyadenylate => dZMP. N6-Succino-2-amino-2'-deoxyadenylate <=> dZMP + Fumarate (R12851, EC 4.3.2.2). Catalysed by adenylosuccinate lyase: purB.
dZDP => dZTP. dZDP + ATP <=> dZTP + ADP (R12853, EC 2.7.4.6). Catalysed by nucleoside-diphosphate kinase: ndk.
Deoxyguanosine <=> Guanine. Deoxyguanosine + Orthophosphate <=> Guanine + 2-Deoxy-D-ribose 1-phosphate (R01969, EC 2.4.2.1). Catalysed by purine-nucleoside phosphorylase: H9L10_02390.
dGTP => Deoxyguanosine. dGTP + H2O <=> Deoxyguanosine + Triphosphate (R01856, EC 3.1.5.1). Catalysed by dGTPase: H9L10_04515.
GTP => Guanosine 3'-diphosphate 5'-triphosphate. ATP + GTP <=> AMP + Guanosine 3'-diphosphate 5'-triphosphate (R00429, EC 2.7.6.5). Catalysed by GTP diphosphokinase / guanosine-3',5'-bis(diphosphate) 3'-diphosphatase: H9L10_06260.
Guanosine 3'-diphosphate 5'-triphosphate <=> Guanosine 3',5'-bis(diphosphate). Guanosine 3'-diphosphate 5'-triphosphate + H2O <=> Guanosine 3',5'-bis(diphosphate) + Orthophosphate (R03409, EC 3.6.1.11, 3.6.1.40). Catalysed by exopolyphosphatase / guanosine-5'-triphosphate,3'-diphosphate pyrophosphatase: H9L10_01490, H9L10_10865.
Guanosine 3',5'-bis(diphosphate) <=> GDP. Guanosine 3',5'-bis(diphosphate) + H2O <=> GDP + Diphosphate (R00336, EC 3.1.7.2). Catalysed by GTP diphosphokinase / guanosine-3',5'-bis(diphosphate) 3'-diphosphatase: H9L10_06260.
GTP => 3',5'-Cyclic GMP. GTP <=> 3',5'-Cyclic GMP + Diphosphate (R00434, EC 4.6.1.1). Catalysed by adenylate cyclase: H9L10_02560.
IDP <=> ITP. ATP + IDP <=> ADP + ITP (R00722, EC 2.7.4.6). Catalysed by nucleoside-diphosphate kinase: ndk.
ITP => IMP. ITP + H2O <=> IMP + Diphosphate (R00720, EC 3.6.1.66). Catalysed by XTP/dITP diphosphohydrolase: rdgB.
alpha-D-Ribose 1-phosphate <=> D-Ribose 5-phosphate (R01057, EC 5.4.2.2). Catalysed by phosphoglucomutase: H9L10_08570.
XTP => Xanthosine 5'-phosphate. XTP + H2O <=> Xanthosine 5'-phosphate + Diphosphate (R02720, EC 3.6.1.66). Catalysed by XTP/dITP diphosphohydrolase: rdgB.
dIDP <=> dITP. ATP + dIDP <=> ADP + dITP (R03530, EC 2.7.4.6). Catalysed by nucleoside-diphosphate kinase: ndk.
dITP => 2'-Deoxyinosine 5'-phosphate. dITP + H2O <=> 2'-Deoxyinosine 5'-phosphate + Diphosphate (R03531, EC 3.6.1.66). Catalysed by XTP/dITP diphosphohydrolase: rdgB.
Sulfate => Adenylyl sulfate. ATP + Sulfate <=> Diphosphate + Adenylyl sulfate (R00529, EC 2.7.7.4). Catalysed by sulfate adenylyltransferase subunit 1: H9L10_02225; sulfate adenylyltransferase subunit 2: cysD (H9L10_02220); sulfate adenylyltransferase: cysC (H9L10_02215).
Adenylyl sulfate => P1,P4-Bis(5'-adenosyl)tetraphosphate. Adenylyl sulfate + ATP <=> Sulfate + P1,P4-Bis(5'-adenosyl)tetraphosphate (R01618, EC 2.7.7.53). Catalysed by ATP adenylyltransferase: H9L10_06350.

Modules complete in this genome
Adenine ribonucleotide biosynthesis, IMP => ADP,ATP (M00049)
PRPP biosynthesis, ribose-5P => PRPP (M00005)
